One subsystem of EMBL GEMs Mycobacterium malmoense IP1130001, a genome-scale metabolic model of Mycobacterium malmoense IP1130001: 4 reactions and 5 genes.
The model file names no subsystems; reactions are grouped by the subsystem or pathway that their identifiers have in BiGG, VMH, KEGG or MetaCyc, so a group may be only a fragment of its pathway.

- Butanoyl-CoA <=> Isobutyryl-CoA in the cytosol. Isobutyryl-CoA mutase (EC 5.4.99.13), encoded by WP_071511122.1 and WP_071511123.1.
- Myo-Inositol + NAD+ => H+ + NADH + 2-Inosose in the cytosol. Inositol 2-dehydrogenase (EC 1.1.1.18), encoded by WP_083011556.1.
- CoA + Pyruvate + Ferredoxin (oxidized form 4:2) => Acetyl-CoA + CO2 + H+ + Ferredoxin (reduced form 4:2) in the cytosol. Pyruvate synthase, encoded by WP_071512507.1.
- ATP + Phosphate + Pyruvate => AMP + H+ + Phosphoenolpyruvate + Diphosphate in the cytosol. Pyruvate,phosphate dikinase. (EC 2.7.9.1), encoded by WP_083012418.1.

Genes: WP_071511122.1, WP_071511123.1, WP_083011556.1, WP_071512507.1, WP_083012418.1

Subsystem: Central Metabolism